Organism: Chenopodium quinoa
Source: MapMan bin assignment (MapMan store resource 546)

Genes assigned to this bin (2):
- aur62034024-ra
- aur62043003-ra

MapMan bin: Protein homeostasis > ubiquitin-proteasome system > membrane-associated protein degradation > CDC48-NPL4-UFD1 chaperone complex > component NPL4
Identifier: 19.2.4.1.3
Parent bin: Protein homeostasis > ubiquitin-proteasome system > membrane-associated protein degradation > CDC48-NPL4-UFD1 chaperone complex
